Organism: Carica papaya
Source: MapMan bin assignment (PLAZA 5.0)

Flavonol synthase (1):
Cpa.g.sc37.77

MapMan bin: Secondary metabolism > phenolics > flavonoid biosynthesis > flavonols
Identifier: 9.2.2.6
Parent bin: Secondary metabolism > phenolics > flavonoid biosynthesis
Child terms with annotated genes: Secondary metabolism > phenolics > flavonoid biosynthesis > flavonols > flavonol synthase (1)
